Riboflavin biosynthesis in Armillaria solidipes

Class: Cofactor biosynthesis. Proteins placed by automatic annotation (unreviewed entries).

Sub-pathway: 2-hydroxy-3-oxobutyl phosphate from D-ribulose 5-phosphate
Step 1 of 1: 3,4-dihydroxy-2-butanone-4-phosphate synthase (EC 4.1.99.12). Genes: ARMSODRAFT_891219 (A0A2H3B4L7)
  D-ribulose 5-phosphate = (2S)-2-hydroxy-3-oxobutyl phosphate + formate + H(+) [RHEA:18457]

Sub-pathway: riboflavin from 2-hydroxy-3-oxobutyl phosphate and 5-amino-6-(D-ribitylamino)uracil
Step 1 of 2: 6,7-dimethyl-8-ribityllumazine synthase (EC 2.5.1.78). Genes: ARMSODRAFT_1078258 (A0A2H3C6S9)
  (2S)-2-hydroxy-3-oxobutyl phosphate + 5-amino-6-(D-ribitylamino)uracil = 6,7-dimethyl-8-(1-D-ribityl)lumazine + phosphate + 2 H2O + H(+) [RHEA:26152]
